One subsystem of AGORA2 Microbacterium gubbeenense DSM 15944, a genome-scale metabolic model of Microbacterium gubbeenense DSM 15944, version 2.01: 28 reactions and 39 genes.
Reactions are grouped by the subsystem they have in other AGORA2 strains.

1. alcohol dehydrogenase (ethanol), EC 1.1.1.1, 1.1.1.71
   Ethanol + NAD+ <-> Acetaldehyde + H+ + NADH  (cytoplasm)
   Genes: g.207197.CDS.206 or g.207197.CDS.2280 or g.207197.CDS.206 or g.207197.CDS.2280
   Rhea 25293; KEGG R00754; MetaNetX MNXR95725

2. Aldehyde Dehydrogenase (Acetaldehyde, NAD), EC 1.2.1.3, 1.2.1.5
   Acetaldehyde + H2O + NAD+ -> Acetate + 2 H+ + NADH  (cytoplasm)
   Genes: g.207197.CDS.2134 or g.207197.CDS.1196 or g.207197.CDS.2206
   Rhea 25297; KEGG R00710; MetaNetX MNXR95749

3. Acetyl Coenzyme A Synthetase, EC 6.2.1.1
   Acetate + ATP + CoA -> Acetyl-CoA + AMP + Diphosphate  (cytoplasm)
   Genes: g.207197.CDS.51 or g.207197.CDS.922
   Rhea 23179; KEGG R00235; MetaNetX MNXR95413

4. pyruvate dehydrogenase (dihydrolipoamide) reversible, EC 2.3.1.12
   S-Acetyldihydrolipoamide + CoA <-> Acetyl-CoA + dihydrolipoamide  (cytoplasm)
   Genes: g.207197.CDS.2019
   MetaNetX MNXR55828

5. pyruvate dehydrogenase (dihydrolipoamide dehydrogenase), EC 1.8.1.4
   dihydrolipoamide + NAD+ -> H+ + lipoamide + NADH  (cytoplasm)
   Genes: g.207197.CDS.179 or g.207197.CDS.1755 or g.207197.CDS.2331 or g.207197.CDS.2730
   MetaNetX MNXR55548

6. Enolase, EC 4.2.1.11
   D-Glycerate 2-phosphate <-> H2O + Phosphoenolpyruvate  (cytoplasm)
   Genes: g.207197.CDS.1626 or g.207197.CDS.778 or g.207197.CDS.864
   Rhea 10167; KEGG R00658; MetaNetX MNXR97932

7. Pyruvate Kinase, EC 2.7.1.40
   ADP + H+ + Phosphoenolpyruvate -> ATP + Pyruvate  (cytoplasm)
   Genes: g.207197.CDS.804
   Rhea 18160; KEGG R00200; MetaNetX MNXR103371

8. L-Lactate Dehydrogenase, EC 1.1.1.27
   L-lactate + NAD+ <-> H+ + NADH + Pyruvate  (cytoplasm)
   Genes: g.207197.CDS.580 or g.207197.CDS.2757 or g.207197.CDS.2757 or g.207197.CDS.580
   Rhea 23447; KEGG R00703; MetaNetX MNXR101040

9. fructose-1-phosphate kinase, EC 2.7.1.56
   ATP + D-Fructose 1-phosphate -> ADP + D-Fructose 1,6-bisphosphate + H+  (cytoplasm)
   Genes: ((g.207197.CDS.61 or g.207197.CDS.207) and unknown gene) or g.207197.CDS.1238
   MetaNetX MNXR2301

10. Fructose-Bisphosphate Aldolase, EC 4.1.2.13
   D-Fructose 1,6-bisphosphate <-> Dihydroxyacetone phosphate + Glyceraldehyde 3-phosphate  (cytoplasm)
   Genes: g.207197.CDS.1533 or g.207197.CDS.594
   Rhea 14732; KEGG R01068; MetaNetX MNXR99459

11. Triose-Phosphate Isomerase, EC 5.3.1.1
   Dihydroxyacetone phosphate <-> Glyceraldehyde 3-phosphate  (cytoplasm)
   Genes: g.207197.CDS.1895 or g.207197.CDS.1657
   KEGG R01015; MetaNetX MNXR104918

12. Glyceraldehyde-3-Phosphate Dehydrogenase, EC 1.2.1.12, 1.2.1.59
   Glyceraldehyde 3-phosphate + NAD+ + phosphate <-> 3-Phospho-D-glyceroyl phosphate + H+ + NADH  (cytoplasm)
   Genes: g.207197.CDS.1884
   Rhea 10303; KEGG R01061; MetaNetX MNXR100040

13. Diphosphoglyceromutase, EC 5.4.2.4
   3-Phospho-D-glyceroyl phosphate <-> 2,3-bisphosphonato-D-glycerate(5-) + H+  (cytoplasm)
   Genes: g.207197.CDS.1099
   MetaNetX MNXR97765

14. D-Glyceraldehyde-3-phosphate:NADP+ oxidoreductase(phosphorylating), EC 1.2.1.13, 1.2.1.59
   Glyceraldehyde 3-phosphate + NADP+ + phosphate <-> 3-Phospho-D-glyceroyl phosphate + H+ + NADPH  (cytoplasm)
   Genes: g.207197.CDS.2571
   MetaNetX MNXR50925

15. Phosphoglycerate Kinase, EC 2.7.2.3
   3-Phospho-D-glycerate + ATP <-> 3-Phospho-D-glyceroyl phosphate + ADP  (cytoplasm)
   Genes: g.207197.CDS.1213
   Rhea 14804; KEGG R01512; MetaNetX MNXR102538

16. Fructose-Bisphosphatase, EC 3.1.3.11
   D-Fructose 1,6-bisphosphate + H2O -> D-Fructose 6-phosphate + phosphate  (cytoplasm)
   Genes: g.207197.CDS.578
   MetaNetX MNXR99465

17. beta-D-Glucose 6-phosphate ketol-isomerase, EC 5.3.1.9
   beta-D-glucose 6-phosphate <-> D-Fructose 6-phosphate  (cytoplasm)
   Genes: g.207197.CDS.2251
   MetaNetX MNXR82946

18. Phosphofructokinase, EC 2.7.1.11
   ATP + D-Fructose 6-phosphate -> ADP + D-Fructose 1,6-bisphosphate + H+  (cytoplasm)
   Genes: g.207197.CDS.122
   MetaNetX MNXR102507

19. Glucose-6-Phosphate Isomerase, EC 5.3.1.9
   D-Glucose 6-phosphate <-> D-Fructose 6-phosphate  (cytoplasm)
   Genes: g.207197.CDS.2251
   MetaNetX MNXR102535

20. glucose-1-phosphate adenylyltransferase, EC 2.7.7.27
   ATP + D-Glucose 1-phosphate + H+ -> ADP alpha-D-glucoside(2-) + Diphosphate  (cytoplasm)
   Genes: unknown gene and g.207197.CDS.2335
   MetaNetX MNXR33815

21. Hexokinase (D-Glucose:ATP), EC 2.7.1.1, 2.7.1.2
   ATP + D-glucose -> ADP + D-Glucose 6-phosphate + H+  (cytoplasm)
   Rhea 17828; KEGG R00299; MetaNetX MNXR100612

22. alpha-D-Glucose 6-phosphate ketol-isomerase, EC 5.3.1.9
   D-Glucose 6-phosphate <-> beta-D-glucose 6-phosphate  (cytoplasm)
   Genes: g.207197.CDS.2251
   MetaNetX MNXR69084

23. phosphoglucomutase, EC 5.4.2.2
   beta D-Glucose 1-phosphate <-> beta-D-glucose 6-phosphate  (cytoplasm)
   Genes: g.207197.CDS.213 or g.207197.CDS.213
   MetaNetX MNXR6562

24. Phosphoglucomutase, EC 5.4.2.2, 5.4.2.5, 5.4.2.8
   D-Glucose 1-phosphate <-> D-Glucose 6-phosphate  (cytoplasm)
   Genes: g.207197.CDS.627 or g.207197.CDS.213
   KEGG R08639; MetaNetX MNXR102548

25. Phosphoenolpyruvate Carboxykinase (GTP), EC 4.1.1.32
   GTP + Oxaloacetate -> CO2 + GDP + Phosphoenolpyruvate  (cytoplasm)
   Genes: g.207197.CDS.1380 or g.207197.CDS.2269
   MetaNetX MNXR69652

26. Phosphofructokinase, EC 2.7.1.11
   ATP + D-Tagatose 6-phosphate -> ADP + H+ + D-Tagatose 1,6-biphosphate  (cytoplasm)
   Genes: ((g.207197.CDS.207 or g.207197.CDS.61) and unknown gene) or g.207197.CDS.122 or g.207197.CDS.1238
   MetaNetX MNXR4173

27. Phosphoglycerate Mutase, EC 5.4.2.1, 5.4.2.11, 5.4.2.12
   D-Glycerate 2-phosphate <-> 3-Phospho-D-glycerate  (cytoplasm)
   Genes: g.207197.CDS.1561 or g.207197.CDS.1887
   Rhea 15904; KEGG R01518; MetaNetX MNXR102547

28. D-Glyceraldehyde:NAD+ Oxidoreductase Ec:1.2.1.3
   D-Glyceraldehyde + H2O + NAD+ <-> D-glycerate + 2 H+ + NADH  (cytoplasm)
   Genes: g.207197.CDS.2134 or g.207197.CDS.1196 or g.207197.CDS.2206
   MetaNetX MNXR2740

Subsystem: Glycolysis/gluconeogenesis